Pathway: Purine metabolism - Parvimonas pharyngis G1604
KEGG pathway pphg00230
Organism: Parvimonas pharyngis G1604
Derived from the reference map by orthology, which does not show that the pathway is active here.
Only part of this genome's gene assignments is listed here.
Class: Metabolism > Nucleotide metabolism

Reactions:
* 2-(Formamido)-N1-(5'-phosphoribosyl)acetamidine => Aminoimidazole ribotide. ATP + 2-(Formamido)-N1-(5'-phosphoribosyl)acetamidine <=> ADP + Orthophosphate + Aminoimidazole ribotide (R04208, EC 6.3.3.1). Catalysed by phosphoribosylformylglycinamidine cyclo-ligase: purM (ACP4DX_03225).
* Xanthosine 5'-phosphate => GMP. ATP + Xanthosine 5'-phosphate + Ammonia <=> AMP + Diphosphate + GMP (R01230, EC 6.3.5.2). Catalysed by GMP synthase (glutamine-hydrolysing): guaA (ACP4DX_03490).
* Xanthosine 5'-phosphate => GMP. ATP + Xanthosine 5'-phosphate + L-Glutamine + H2O <=> AMP + Diphosphate + GMP + L-Glutamate (R01231, EC 6.3.5.2). Catalysed by GMP synthase (glutamine-hydrolysing): guaA.
* Hypoxanthine => IMP. IMP + Diphosphate <=> Hypoxanthine + 5-Phospho-alpha-D-ribose 1-diphosphate (R01132, EC 2.4.2.8). Catalysed by hypoxanthine phosphoribosyltransferase: hpt (ACP4DX_02335), hpt (ACP4DX_03395).
* Xanthine => Xanthosine 5'-phosphate. Xanthosine 5'-phosphate + Diphosphate <=> Xanthine + 5-Phospho-alpha-D-ribose 1-diphosphate (R02142, EC 2.4.2.8). Catalysed by hypoxanthine phosphoribosyltransferase: hpt.
* Guanine => GMP. GMP + Diphosphate <=> Guanine + 5-Phospho-alpha-D-ribose 1-diphosphate (R01229, EC 2.4.2.8). Catalysed by hypoxanthine phosphoribosyltransferase: hpt.
